L-arginine biosynthesis in Guptibacillus hwajinpoensis

Class: Amino-acid biosynthesis. Proteins placed by automatic annotation (unreviewed entries).

Sub-pathway: N(2)-acetyl-L-ornithine from L-glutamate
Step 1 of 4: amino-acid N-acetyltransferase (EC 2.3.1.1); glutamate N-acetyltransferase (EC 2.3.1.35). Genes: argJ (AB986_03735, A0A0J6D5Q5)
  L-glutamate + acetyl-CoA = N-acetyl-L-glutamate + CoA + H(+) [RHEA:24292]
  N(2)-acetyl-L-ornithine + L-glutamate = N-acetyl-L-glutamate + L-ornithine [RHEA:15349]
Step 2 of 4: acetylglutamate kinase (EC 2.7.2.8). Genes: argB (AB986_03730, A0A0J6CZ83)
  N-acetyl-L-glutamate + ATP = N-acetyl-L-glutamyl 5-phosphate + ADP [RHEA:14629]
Step 3 of 4: N-acetyl-gamma-glutamyl-phosphate reductase (EC 1.2.1.38). Genes: argC (AB986_03740, A0A0J6D296)
  N-acetyl-L-glutamate 5-semialdehyde + phosphate + NADP(+) = N-acetyl-L-glutamyl 5-phosphate + NADPH + H(+) [RHEA:21588]
Step 4 of 4: acetylornithine transaminase (EC 2.6.1.11). Genes: argD (AB986_03725, A0A0J6FVM8)
  N(2)-acetyl-L-ornithine + 2-oxoglutarate = N-acetyl-L-glutamate 5-semialdehyde + L-glutamate [RHEA:18049]

Sub-pathway: carbamoyl phosphate from bicarbonate
Step 1 of 1: carbamoyl-phosphate synthase (glutamine-hydrolyzing) (EC 6.3.5.5). Genes: carA (AB986_03720, A0A0J6CQ84), carA (AB986_05570, A0A0J6CTJ1)
  hydrogencarbonate + L-glutamine + 2 ATP + H2O = carbamoyl phosphate + L-glutamate + 2 ADP + phosphate + 2 H(+) [RHEA:18633]
  L-glutamine + H2O = L-glutamate + NH4(+) [RHEA:15889]
Step 1 of 1: carbamoyl-phosphate synthase (glutamine-hydrolyzing) (EC 6.3.5.5); carbamoyl-phosphate synthase (ammonia) (EC 6.3.4.16). Genes: carB (AB986_05565, A0A0J6CR17), carB (AB986_03715, A0A0J6CZ69)
  hydrogencarbonate + L-glutamine + 2 ATP + H2O = carbamoyl phosphate + L-glutamate + 2 ADP + phosphate + 2 H(+) [RHEA:18633]
  hydrogencarbonate + NH4(+) + 2 ATP = carbamoyl phosphate + 2 ADP + phosphate + 2 H(+) [RHEA:18029]

Sub-pathway: L-arginine from L-ornithine and carbamoyl phosphate
Step 2 of 3: argininosuccinate synthase (EC 6.3.4.5). Genes: argG (AB986_03705, A0A0J6CZ78)
  L-citrulline + L-aspartate + ATP = 2-(N(omega)-L-arginino)succinate + AMP + diphosphate + H(+) [RHEA:10932]
Step 3 of 3: argininosuccinate lyase (EC 4.3.2.1). Genes: argH (AB986_15265, A0A0J6CYV9), argH (AB986_03700, A0A0J6FVM3)
  2-(N(omega)-L-arginino)succinate = fumarate + L-arginine [RHEA:24020]

Not placed at a step:
Other members. Genes: argR (AB986_00685, A0A0J6CXH1)
